Pathway: Biosynthesis of unsaturated fatty acids - Delphinapterus leucas (beluga whale)
KEGG pathway dle01040
Organism: Delphinapterus leucas (beluga whale) (Eukaryotes > Animals > Mammals > Artiodactyla)
Derived from the reference map by orthology, which does not show that the pathway is active here.
Class: Metabolism > Lipid metabolism

## beta-Oxidation, peroxisome, VLCFA (module M00861, complete in this genome)
1. (6Z,9Z,12Z,15Z,18Z,21Z)-Tetracosahexaenoyl-CoA => (2E,6Z,9Z,12Z,15Z,18Z,21Z)-Tetracosaheptaenoyl-CoA. (6Z,9Z,12Z,15Z,18Z,21Z)-Tetracosahexaenoyl-CoA + Oxygen <=> (2E,6Z,9Z,12Z,15Z,18Z,21Z)-Tetracosaheptaenoyl-CoA + Hydrogen peroxide (R07934, EC 1.3.3.6). Catalysed by acyl-CoA oxidase: ACOX1 (111182805), ACOX3 (111164820), 111164821.
2. (2E,6Z,9Z,12Z,15Z,18Z,21Z)-Tetracosaheptaenoyl-CoA => (3R,6Z,9Z,12Z,15Z,18Z,21Z)-3-Hydroxytetracosahexaenoyl-CoA. (3R,6Z,9Z,12Z,15Z,18Z,21Z)-3-Hydroxytetracosahexaenoyl-CoA <=> (2E,6Z,9Z,12Z,15Z,18Z,21Z)-Tetracosaheptaenoyl-CoA + H2O (R07935, EC 4.2.1.119). Catalysed by (3R)-3-hydroxyacyl-CoA dehydrogenase / 3a,7a,12a-trihydroxy-5b-cholest-24-enoyl-CoA hydratase / enoyl-CoA hydratase 2: HSD17B4 (111183342).
3. (3R,6Z,9Z,12Z,15Z,18Z,21Z)-3-Hydroxytetracosahexaenoyl-CoA => (6Z,9Z,12Z,15Z,18Z,21Z)-3-Oxotetracosahexaenoyl-CoA. (3R,6Z,9Z,12Z,15Z,18Z,21Z)-3-Hydroxytetracosahexaenoyl-CoA + NAD+ <=> (6Z,9Z,12Z,15Z,18Z,21Z)-3-Oxotetracosahexaenoyl-CoA + NADH + H+ (R07936, EC 1.1.1.-). Catalysed by (3R)-3-hydroxyacyl-CoA dehydrogenase / 3a,7a,12a-trihydroxy-5b-cholest-24-enoyl-CoA hydratase / enoyl-CoA hydratase 2: HSD17B4.
4. (6Z,9Z,12Z,15Z,18Z,21Z)-3-Oxotetracosahexaenoyl-CoA => (4Z,7Z,10Z,13Z,16Z,19Z)-Docosahexaenoyl-CoA. (4Z,7Z,10Z,13Z,16Z,19Z)-Docosahexaenoyl-CoA + Acetyl-CoA <=> CoA + (6Z,9Z,12Z,15Z,18Z,21Z)-3-Oxotetracosahexaenoyl-CoA (R07937, EC 2.3.1.16, 2.3.1.176). Catalysed by acetyl-CoA acyltransferase 1: ACAA1 (111164349); sterol carrier protein 2: SCP2 (111175824).
5. New starting compound: (6Z,9Z,12Z,15Z,18Z)-Tetracosapentaenoyl-CoA => (2E,6Z,9Z,12Z,15Z,18Z)-Tetracosahexaenoyl-CoA. (6Z,9Z,12Z,15Z,18Z)-Tetracosapentaenoyl-CoA + Oxygen <=> (2E,6Z,9Z,12Z,15Z,18Z)-Tetracosahexaenoyl-CoA + Hydrogen peroxide (R07950, EC 1.3.3.6). Catalysed by acyl-CoA oxidase: ACOX1, ACOX3, 111164821.
6. (2E,6Z,9Z,12Z,15Z,18Z)-Tetracosahexaenoyl-CoA => (3R,6Z,9Z,12Z,15Z,18Z)-3-Hydroxytetracosapentaenoyl-CoA. (3R,6Z,9Z,12Z,15Z,18Z)-3-Hydroxytetracosapentaenoyl-CoA <=> (2E,6Z,9Z,12Z,15Z,18Z)-Tetracosahexaenoyl-CoA + H2O (R07951, EC 4.2.1.119). Catalysed by (3R)-3-hydroxyacyl-CoA dehydrogenase / 3a,7a,12a-trihydroxy-5b-cholest-24-enoyl-CoA hydratase / enoyl-CoA hydratase 2: HSD17B4.
7. (3R,6Z,9Z,12Z,15Z,18Z)-3-Hydroxytetracosapentaenoyl-CoA => (6Z,9Z,12Z,15Z,18Z)-3-Oxotetracosapentaenoyl-CoA. (3R,6Z,9Z,12Z,15Z,18Z)-3-Hydroxytetracosapentaenoyl-CoA + NAD+ <=> (6Z,9Z,12Z,15Z,18Z)-3-Oxotetracosapentaenoyl-CoA + NADH + H+ (R07952, EC 1.1.1.-). Catalysed by (3R)-3-hydroxyacyl-CoA dehydrogenase / 3a,7a,12a-trihydroxy-5b-cholest-24-enoyl-CoA hydratase / enoyl-CoA hydratase 2: HSD17B4.
8. (6Z,9Z,12Z,15Z,18Z)-3-Oxotetracosapentaenoyl-CoA => (4Z,7Z,10Z,13Z,16Z)-Docosapentaenoyl-CoA. (4Z,7Z,10Z,13Z,16Z)-Docosapentaenoyl-CoA + Acetyl-CoA <=> CoA + (6Z,9Z,12Z,15Z,18Z)-3-Oxotetracosapentaenoyl-CoA (R07953, EC 2.3.1.16, 2.3.1.176). Catalysed by acetyl-CoA acyltransferase 1: ACAA1; sterol carrier protein 2: SCP2.

## Further reactions
(4Z,7Z,10Z,13Z,16Z,19Z)-Docosahexaenoyl-CoA => (4Z,7Z,10Z,13Z,16Z,19Z)-Docosahexaenoic acid. (4Z,7Z,10Z,13Z,16Z,19Z)-Docosahexaenoyl-CoA + H2O <=> CoA + (4Z,7Z,10Z,13Z,16Z,19Z)-Docosahexaenoic acid (R08180, EC 3.1.2.2). Catalysed by acyl-coenzyme A thioesterase 1/2/4: 111176277, ACOT4 (111176280).
Palmitoyl-CoA => Hexadecanoic acid. Palmitoyl-CoA + H2O <=> CoA + Hexadecanoic acid (R01274, EC 3.1.2.2). Catalysed by acyl-coenzyme A thioesterase 1/2/4: 111176277, ACOT4; acyl-coenzyme A thioesterase 7: ACOT7 (111187100).
Palmitoyl-CoA => 3-Oxostearoyl-CoA + CO2 + CoA. Malonyl-CoA + Palmitoyl-CoA <=> 3-Oxostearoyl-CoA + CoA + CO2 (R07758, EC 2.3.1.199). Catalysed by elongation of very long chain fatty acids protein 6: ELOVL6 (111186163).
3-Oxostearoyl-CoA + NADPH + H+ => NADP+ + 3-Hydroxyoctadecanoyl-CoA. 3-Oxostearoyl-CoA + NADPH + H+ <=> 3-Hydroxyoctadecanoyl-CoA + NADP+ (R07759, EC 1.1.1.330). Catalysed by 17beta-estradiol 17-dehydrogenase / very-long-chain 3-oxoacyl-CoA reductase: HSD17B12 (111184015), 111180753.
3-Hydroxyoctadecanoyl-CoA => (2E)-Octadecenoyl-CoA. 3-Hydroxyoctadecanoyl-CoA <=> (2E)-Octadecenoyl-CoA + H2O (R07760, EC 4.2.1.134). Catalysed by very-long-chain (3R)-3-hydroxyacyl-CoA dehydratase: HACD4 (111174707), HACD2 (111171655), HACD1 (111178111), HACD3 (111177733).
NADPH + H+ + (2E)-Octadecenoyl-CoA => Stearoyl-CoA. (2E)-Octadecenoyl-CoA + NADPH + H+ <=> Stearoyl-CoA + NADP+ (R07761, EC 1.3.1.93). Catalysed by very-long-chain enoyl-CoA reductase: TECR (111166579).
Stearoyl-CoA => Oleoyl-CoA. Stearoyl-CoA + 2 Ferrocytochrome b5 + Oxygen + 2 H+ <=> Oleoyl-CoA + 2 Ferricytochrome b5 + 2 H2O (R02222, EC 1.14.19.1). Catalysed by stearoyl-CoA desaturase (Delta-9 desaturase): SCD5 (111187556), SCD (111172391).
Oleoyl-CoA => (9Z)-Octadecenoic acid. Oleoyl-CoA + H2O <=> CoA + (9Z)-Octadecenoic acid (R08176, EC 3.1.2.2). Catalysed by acyl-coenzyme A thioesterase 1/2/4: 111176277, ACOT4; acyl-coenzyme A thioesterase 7: ACOT7.
Linoleoyl-CoA => gamma-Linolenoyl-CoA. Linoleoyl-CoA + 2 Ferrocytochrome b5 + Oxygen + 2 H+ <=> gamma-Linolenoyl-CoA + 2 Ferricytochrome b5 + 2 H2O (R03814, EC 1.14.19.3). Catalysed by acyl-CoA 6-desaturase (Delta-6 desaturase): FADS2 (111183883).
gamma-Linolenoyl-CoA => (6Z,9Z,12Z)-Octadecatrienoic acid. gamma-Linolenoyl-CoA + H2O <=> CoA + (6Z,9Z,12Z)-Octadecatrienoic acid (R08181, EC 3.1.2.2). Catalysed by acyl-coenzyme A thioesterase 1/2/4: 111176277, ACOT4; acyl-coenzyme A thioesterase 7: ACOT7.
Linoleoyl-CoA => Linoleate. Linoleoyl-CoA + H2O <=> CoA + Linoleate (R08177, EC 3.1.2.2). Catalysed by acyl-coenzyme A thioesterase 1/2/4: 111176277, ACOT4; acyl-coenzyme A thioesterase 7: ACOT7.
(9Z,12Z,15Z)-Octadecatrienoyl-CoA => (6Z,9Z,12Z,15Z)-Octadecatetraenoyl-CoA. (9Z,12Z,15Z)-Octadecatrienoyl-CoA + 2 Ferrocytochrome b5 + Oxygen + 2 H+ <=> (6Z,9Z,12Z,15Z)-Octadecatetraenoyl-CoA + 2 Ferricytochrome b5 + 2 H2O (R07933, EC 1.14.19.3). Catalysed by acyl-CoA 6-desaturase (Delta-6 desaturase): FADS2.
(9Z,12Z,15Z)-Octadecatrienoyl-CoA => (9Z,12Z,15Z)-Octadecatrienoic acid. (9Z,12Z,15Z)-Octadecatrienoyl-CoA + H2O <=> CoA + (9Z,12Z,15Z)-Octadecatrienoic acid (R08178, EC 3.1.2.2). Catalysed by acyl-coenzyme A thioesterase 1/2/4: 111176277, ACOT4; acyl-coenzyme A thioesterase 7: ACOT7.
Oleoyl-CoA => (6Z,9Z)-Octadecadienoyl-CoA. Oleoyl-CoA + 2 Ferrocytochrome b5 + Oxygen + 2 H+ <=> (6Z,9Z)-Octadecadienoyl-CoA + 2 Ferricytochrome b5 + 2 H2O (R12167, EC 1.14.19.3). Catalysed by acyl-CoA 6-desaturase (Delta-6 desaturase): FADS2.
Stearoyl-CoA => Octadecanoic acid. Stearoyl-CoA + H2O <=> CoA + Octadecanoic acid (R08174, EC 3.1.2.2). Catalysed by acyl-coenzyme A thioesterase 1/2/4: 111176277, ACOT4; acyl-coenzyme A thioesterase 7: ACOT7.
Eicosanoyl-CoA => Icosanoic acid. Eicosanoyl-CoA + H2O <=> CoA + Icosanoic acid (R08175, EC 3.1.2.2). Catalysed by acyl-coenzyme A thioesterase 1/2/4: 111176277, ACOT4.
(9Z,12Z,15Z,18Z,21Z)-Tetracosapentaenoyl-CoA => (6Z,9Z,12Z,15Z,18Z,21Z)-Tetracosahexaenoyl-CoA. (9Z,12Z,15Z,18Z,21Z)-Tetracosapentaenoyl-CoA + 2 Ferrocytochrome b5 + Oxygen + 2 H+ <=> (6Z,9Z,12Z,15Z,18Z,21Z)-Tetracosahexaenoyl-CoA + 2 Ferricytochrome b5 + 2 H2O (R11110, EC 1.14.19.3). Catalysed by acyl-CoA 6-desaturase (Delta-6 desaturase): FADS2.
(9Z,12Z,15Z,18Z)-Tetracosatetraenoyl-CoA => (6Z,9Z,12Z,15Z,18Z)-Tetracosapentaenoyl-CoA. (9Z,12Z,15Z,18Z)-Tetracosatetraenoyl-CoA + 2 Ferrocytochrome b5 + Oxygen + 2 H+ <=> (6Z,9Z,12Z,15Z,18Z)-Tetracosapentaenoyl-CoA + 2 Ferricytochrome b5 + 2 H2O (R11111, EC 1.14.19.3). Catalysed by acyl-CoA 6-desaturase (Delta-6 desaturase): FADS2.
Icosenoyl-CoA => (8Z,11Z)-Icosadienoyl-CoA. Icosenoyl-CoA + 2 Ferrocytochrome b5 + Oxygen + 2 H+ <=> (8Z,11Z)-Icosadienoyl-CoA + 2 Ferricytochrome b5 + 2 H2O (R12168, EC 1.14.19.3). Catalysed by acyl-CoA 6-desaturase (Delta-6 desaturase): FADS2.
(8Z,11Z)-Icosadienoyl-CoA => (5Z,8Z,11Z)-Icosatrienoyl-CoA. (8Z,11Z)-Icosadienoyl-CoA + 2 Ferrocytochrome b5 + Oxygen + 2 H+ <=> (5Z,8Z,11Z)-Icosatrienoyl-CoA + 2 Ferricytochrome b5 + 2 H2O (R12169, EC 1.14.19.44). Catalysed by acyl-CoA (8-3)-desaturase (Delta-5 desaturase): FADS1 (111183884).
(11Z,14Z,17Z)-Icosatrienoyl-CoA => (8Z,11Z,14Z,17Z)-Icosatetraenoyl-CoA. (11Z,14Z,17Z)-Icosatrienoyl-CoA + 2 Ferrocytochrome b5 + Oxygen + 2 H+ <=> (8Z,11Z,14Z,17Z)-Icosatetraenoyl-CoA + 2 Ferricytochrome b5 + 2 H2O (R12170, EC 1.14.19.3). Catalysed by acyl-CoA 6-desaturase (Delta-6 desaturase): FADS2.
(8Z,11Z,14Z,17Z)-Icosatetraenoyl-CoA => (5Z,8Z,11Z,14Z,17Z)-Icosapentaenoyl-CoA. (8Z,11Z,14Z,17Z)-Icosatetraenoyl-CoA + 2 Ferrocytochrome b5 + Oxygen + 2 H+ <=> (5Z,8Z,11Z,14Z,17Z)-Icosapentaenoyl-CoA + 2 Ferricytochrome b5 + 2 H2O (R11060, EC 1.14.19.44). Catalysed by acyl-CoA (8-3)-desaturase (Delta-5 desaturase): FADS1.
(5Z,8Z,11Z,14Z,17Z)-Icosapentaenoyl-CoA => (5Z,8Z,11Z,14Z,17Z)-Icosapentaenoic acid. (5Z,8Z,11Z,14Z,17Z)-Icosapentaenoyl-CoA + H2O <=> CoA + (5Z,8Z,11Z,14Z,17Z)-Icosapentaenoic acid (R08179, EC 3.1.2.2). Catalysed by acyl-coenzyme A thioesterase 1/2/4: 111176277, ACOT4.
(11Z,14Z)-Icosadienoyl-CoA => 8,11,14-Eicosatrienoyl-CoA. (11Z,14Z)-Icosadienoyl-CoA + 2 Ferrocytochrome b5 + Oxygen + 2 H+ <=> 8,11,14-Eicosatrienoyl-CoA + 2 Ferricytochrome b5 + 2 H2O (R12171, EC 1.14.19.3). Catalysed by acyl-CoA 6-desaturase (Delta-6 desaturase): FADS2.
8,11,14-Eicosatrienoyl-CoA => Dihomo-gamma-linolenate. 8,11,14-Eicosatrienoyl-CoA + H2O <=> CoA + Dihomo-gamma-linolenate (R08182, EC 3.1.2.2). Catalysed by acyl-coenzyme A thioesterase 1/2/4: 111176277, ACOT4.
8,11,14-Eicosatrienoyl-CoA => Arachidonyl-CoA. 8,11,14-Eicosatrienoyl-CoA + 2 Ferrocytochrome b5 + Oxygen + 2 H+ <=> Arachidonyl-CoA + 2 Ferricytochrome b5 + 2 H2O (R11059, EC 1.14.19.44). Catalysed by acyl-CoA (8-3)-desaturase (Delta-5 desaturase): FADS1.
Arachidonyl-CoA => Arachidonate. Arachidonyl-CoA + H2O <=> CoA + Arachidonate (R08183, EC 3.1.2.2). Catalysed by acyl-coenzyme A thioesterase 1/2/4: 111176277, ACOT4.
Palmitoyl-CoA => Sapienoyl-CoA. Palmitoyl-CoA + 2 Ferrocytochrome b5 + Oxygen + 2 H+ <=> Sapienoyl-CoA + 2 Ferricytochrome b5 + 2 H2O (R12172, EC 1.14.19.3). Catalysed by acyl-CoA 6-desaturase (Delta-6 desaturase): FADS2.
Palmitoyl-CoA => Palmitoleoyl-CoA. Palmitoyl-CoA + 2 Ferrocytochrome b5 + Oxygen + 2 H+ <=> Palmitoleoyl-CoA + 2 Ferricytochrome b5 + 2 H2O (R12173, EC 1.14.19.1). Catalysed by stearoyl-CoA desaturase (Delta-9 desaturase): SCD5, SCD.

## Other genes on the map
ELOVL1 (111175701): elongation of very long chain fatty acids protein 1 isoform X1 [K10247; EC 2.3.1.199]
ELOVL2 (111181363): elongation of very long chain fatty acids protein 2 isoform X1 [K10205; EC 2.3.1.199]
ELOVL3 (111172622): elongation of very long chain fatty acids protein 3 [K10248; EC 2.3.1.199]
ELOVL4 (111183214): elongation of very long chain fatty acids protein 4 [K10249; EC 2.3.1.199]
ELOVL5 (111178923): elongation of very long chain fatty acids protein 5 [K10244; EC 2.3.1.199]
ELOVL7 (111186409): elongation of very long chain fatty acids protein 7 isoform X1 [K10250; EC 2.3.1.199]
BAAT (111188015): bile acid-CoA:amino acid N-acyltransferase isoform X1 [K00659; EC 2.3.1.65, 3.1.2.27, 3.1.2.2]

## Compounds on the reference map, across all species
Palmitoyl-CoA; Arachidonate; Hexadecanoic acid; Stearoyl-CoA; Oleoyl-CoA; (9Z)-Octadecenoic acid; Oleoyl-[acyl-carrier protein]; Octadecanoic acid; Linoleate; Eicosanoyl-CoA; Linoleoyl-CoA; Arachidonyl-CoA; gamma-Linolenoyl-CoA; Dihomo-gamma-linolenate; 8,11,14-Eicosatrienoyl-CoA; Octadecanoyl-[acyl-carrier protein]; Hexadecanoyl-[acp]; Icosanoic acid; (6Z,9Z,12Z)-Octadecatrienoic acid; (9Z,12Z,15Z)-Octadecatrienoic acid; (5Z,8Z,11Z,14Z,17Z)-Icosapentaenoic acid; (4Z,7Z,10Z,13Z,16Z,19Z)-Docosahexaenoic acid; Docosanoic acid; Erucic acid; Tetracosanoic acid; (15Z)-Tetracosenoic acid; Linoleoyl-[acyl-carrier protein]; alpha-Linolenoyl-ACP; (9Z,12Z,15Z)-Octadecatrienoyl-CoA; (6Z,9Z,12Z,15Z)-Octadecatetraenoyl-CoA; (8Z,11Z,14Z,17Z)-Icosatetraenoyl-CoA; (5Z,8Z,11Z,14Z,17Z)-Icosapentaenoyl-CoA; (7Z,10Z,13Z,16Z,19Z)-Docosapentaenoyl-CoA; (9Z,12Z,15Z,18Z,21Z)-Tetracosapentaenoyl-CoA; (6Z,9Z,12Z,15Z,18Z,21Z)-Tetracosahexaenoyl-CoA; (4Z,7Z,10Z,13Z,16Z,19Z)-Docosahexaenoyl-CoA; (7Z,10Z,13Z,16Z)-Docosatetraenoyl-CoA; (9Z,12Z,15Z,18Z)-Tetracosatetraenoyl-CoA; (6Z,9Z,12Z,15Z,18Z)-Tetracosapentaenoyl-CoA; (4Z,7Z,10Z,13Z,16Z)-Docosapentaenoyl-CoA; (11Z,14Z,17Z)-Icosatrienoyl-CoA; (11Z,14Z)-Icosadienoyl-CoA; (7Z,10Z,13Z,16Z,19Z)-Docosapentaenoic acid; Icosatrienoic acid; Icosadienoic acid; Icosenoic acid; Adrenic acid; Docosanoyl-CoA; Tetracosanoyl-CoA; Icosenoyl-CoA; Docosenoyl-CoA; Tetracosenoyl-CoA; (13Z,16Z)-Docosadienoic acid; (13Z,16Z)-Docosadienoyl-CoA; Ximenoyl-CoA; Palmitoleoyl-CoA; Cerotoyl-CoA; Montanoyl-CoA; (6Z,9Z)-Octadecadienoyl-CoA; (8Z,11Z)-Icosadienoyl-CoA; (5Z,8Z,11Z)-Icosatrienoyl-CoA; (7Z,10Z,13Z)-Docosatrienoyl-CoA; Sapienoyl-CoA; cis-Vaccenoyl-CoA; Paullinoyl-CoA; (11Z,14Z,17Z,20Z,23Z)-Hexacosapentaenoyl-CoA; (13Z,16Z,19Z,22Z,25Z)-Octacosapentaenoyl-CoA; (8Z,11Z,14Z,17Z,20Z,23Z)-Hexacosahexaenoyl-CoA; (10Z,13Z,16Z,19Z,22Z,25Z)-Octacosahexaenoyl-CoA; (11Z,14Z,17Z,20Z)-Hexacosatetraenoyl-CoA; (13Z,16Z,19Z,22Z)-Octacosatetraenoyl-CoA; (8Z,11Z,14Z,17Z,20Z)-Hexacosapentaenoyl-CoA; (10Z,13Z,16Z,19Z,22Z)-Octacosapentaenoyl-CoA; (6Z,9Z)-Hexadecadienoyl-CoA

## Modules complete in this genome
Fatty acid elongation in endoplasmic reticulum (M00415)
beta-Oxidation, peroxisome, VLCFA (M00861)
